L-leucine biosynthesis in Brevibacillus fluminis

Class: Amino-acid biosynthesis. Proteins placed by automatic annotation (unreviewed entries).

Sub-pathway: L-leucine from 3-methyl-2-oxobutanoate
Step 1 of 4: 2-isopropylmalate synthase (EC 2.3.3.13). Genes: leuA (EDM56_07375, A0A3M8DQB6)
  3-methyl-2-oxobutanoate + acetyl-CoA + H2O = (2S)-2-isopropylmalate + CoA + H(+) [RHEA:21524]
Step 2 of 4: 3-isopropylmalate dehydratase (EC 4.2.1.33). Genes: leuC (EDM56_27225, A0A3M8CWV2), leuD (EDM56_27220, A0A3M8CXY4)
  (2R,3S)-3-isopropylmalate = (2S)-2-isopropylmalate [RHEA:32287]
Step 3 of 4: 3-isopropylmalate dehydrogenase (EC 1.1.1.85). Genes: leuB (EDM56_07380, A0A3M8DS63)
  (2R,3S)-3-isopropylmalate + NAD(+) = 4-methyl-2-oxopentanoate + CO2 + NADH [RHEA:32271]
Step 4 of 4: branched-chain-amino-acid transaminase (EC 2.6.1.42). Genes: EDM56_20975 (A0A3M8D967)
  L-isoleucine + 2-oxoglutarate = (S)-3-methyl-2-oxopentanoate + L-glutamate [RHEA:24801]
  L-leucine + 2-oxoglutarate = 4-methyl-2-oxopentanoate + L-glutamate [RHEA:18321]
  L-valine + 2-oxoglutarate = 3-methyl-2-oxobutanoate + L-glutamate [RHEA:24813]
